Organism: Hyaloscypha bicolor E. Proteins placed by automatic annotation (unreviewed entries).

Sub-pathway: S-methyl-5-thio-alpha-D-ribose 1-phosphate from S-methyl-5'-thioadenosine (phosphorylase route)
Step 1 of 1: S-methyl-5'-thioadenosine phosphorylase (EC 2.4.2.28). Genes: K444DRAFT_646133 (A0A2J6SV34)
  S-methyl-5'-thioadenosine + phosphate = 5-(methylsulfanyl)-alpha-D-ribose 1-phosphate + adenine [RHEA:11852]

Sub-pathway: L-methionine from S-methyl-5-thio-alpha-D-ribose 1-phosphate
Step 1 of 6: S-methyl-5-thioribose-1-phosphate isomerase (EC 5.3.1.23). Genes: MRI1 (K444DRAFT_621251, A0A2J6SMW5)
  5-(methylsulfanyl)-alpha-D-ribose 1-phosphate = 5-(methylsulfanyl)-D-ribulose 1-phosphate [RHEA:19989]
Step 2 of 6: methylthioribulose 1-phosphate dehydratase (EC 4.2.1.109). Genes: MDE1 (K444DRAFT_545695, A0A2J6SMV7)
  5-(methylsulfanyl)-D-ribulose 1-phosphate = 5-methylsulfanyl-2,3-dioxopentyl phosphate + H2O [RHEA:15549]
Step 3 of 6: acireductone synthase (EC 3.1.3.77). Genes: UTR4 (K444DRAFT_660286, A0A2J6TQ63)
  5-methylsulfanyl-2,3-dioxopentyl phosphate + H2O = 1,2-dihydroxy-5-(methylsulfanyl)pent-1-en-3-one + phosphate [RHEA:21700]
Step 5 of 6: acireductone dioxygenase (Ni(2+)-requiring) (EC 1.13.11.53); acireductone dioxygenase (Fe(2+)-requiring) (EC 1.13.11.54). Genes: ADI1 (K444DRAFT_520265, A0A2J6TP37)
  1,2-dihydroxy-5-(methylsulfanyl)pent-1-en-3-one + O2 = 3-(methylsulfanyl)propanoate + CO + formate + 2 H(+) [RHEA:14161]
  1,2-dihydroxy-5-(methylsulfanyl)pent-1-en-3-one + O2 = 4-methylsulfanyl-2-oxobutanoate + formate + 2 H(+) [RHEA:24504]

Pathway: L-methionine biosynthesis via salvage pathway (amino-acid biosynthesis) in Hyaloscypha bicolor E.
